Organism: Mycoplasmopsis citelli. Proteins placed by automatic annotation (unreviewed entries).

Sub-pathway: acetyl-CoA from acetate
Step 1 of 2: acetate kinase (EC 2.7.2.1). Genes: ackA (NCTC10181_00438, A0A449B233)
  acetate + ATP = acetyl phosphate + ADP [RHEA:11352]

Pathway: acetyl-CoA biosynthesis (metabolic intermediate biosynthesis) in Mycoplasmopsis citelli.
